Organism: Hyphomicrobium facile. Proteins placed by automatic annotation (unreviewed entries).

Sub-pathway: L-histidine from 5-phospho-alpha-D-ribose 1-diphosphate
Step 1 of 9: ATP phosphoribosyltransferase (EC 2.4.2.17). Genes: SAMN04488557_2582 (A0A1I7NLE0)
  1-(5-phospho-beta-D-ribosyl)-ATP + diphosphate = 5-phospho-alpha-D-ribose 1-diphosphate + ATP [RHEA:18473]
Step 2 of 9: phosphoribosyl-ATP diphosphatase (EC 3.6.1.31). Genes: hisE (SAMN04488557_3239, A0A1I7NSE1)
  1-(5-phospho-beta-D-ribosyl)-ATP + H2O = 1-(5-phospho-beta-D-ribosyl)-5'-AMP + diphosphate + H(+) [RHEA:22828]
Step 4 of 9: 1-(5-phosphoribosyl)-5-[(5-phosphoribosylamino)methylideneamino]imidazole-4-carboxamide isomerase (EC 5.3.1.16). Genes: hisA (SAMN04488557_3351, A0A1I7NT73)
  1-(5-phospho-beta-D-ribosyl)-5-[(5-phospho-beta-D-ribosylamino)methylideneamino]imidazole-4-carboxamide = 5-[(5-phospho-1-deoxy-D-ribulos-1-ylimino)methylamino]-1-(5-phospho-beta-D-ribosyl)imidazole-4-carboxamide [RHEA:15469]
Step 5 of 9: imidazole glycerol-phosphate synthase (EC 4.3.2.10). Genes: hisF (SAMN04488557_3355, A0A1I7NT84)
  5-[(5-phospho-1-deoxy-D-ribulos-1-ylimino)methylamino]-1-(5-phospho-beta-D-ribosyl)imidazole-4-carboxamide + L-glutamine = D-erythro-1-(imidazol-4-yl)glycerol 3-phosphate + 5-amino-1-(5-phospho-beta-D-ribosyl)imidazole-4-carboxamide + L-glutamate + H(+) [RHEA:24793]
Step 5 of 9: imidazole glycerol-phosphate synthase (EC 4.3.2.10); glutaminase (EC 3.5.1.2). Genes: hisH (SAMN04488557_3347, A0A1I7NT07)
  5-[(5-phospho-1-deoxy-D-ribulos-1-ylimino)methylamino]-1-(5-phospho-beta-D-ribosyl)imidazole-4-carboxamide + L-glutamine = D-erythro-1-(imidazol-4-yl)glycerol 3-phosphate + 5-amino-1-(5-phospho-beta-D-ribosyl)imidazole-4-carboxamide + L-glutamate + H(+) [RHEA:24793]
  L-glutamine + H2O = L-glutamate + NH4(+) [RHEA:15889]
Step 6 of 9: imidazoleglycerol-phosphate dehydratase (EC 4.2.1.19). Genes: hisB (SAMN04488557_3345, A0A1I7NT62)
  D-erythro-1-(imidazol-4-yl)glycerol 3-phosphate = 3-(imidazol-4-yl)-2-oxopropyl phosphate + H2O [RHEA:11040]
Step 7 of 9: histidinol-phosphate transaminase (EC 2.6.1.9). Genes: hisC (SAMN04488557_2754, A0A1I7NQ58)
  L-histidinol phosphate + 2-oxoglutarate = 3-(imidazol-4-yl)-2-oxopropyl phosphate + L-glutamate [RHEA:23744]
Step 9 of 9: histidinol dehydrogenase (EC 1.1.1.23). Genes: hisD (SAMN04488557_0491, A0A1I7MVQ5)
  L-histidinol + 2 NAD(+) + H2O = L-histidine + 2 NADH + 3 H(+) [RHEA:20641]

Pathway: L-histidine biosynthesis (amino-acid biosynthesis) in Hyphomicrobium facile.
